NAD(+) biosynthesis in Pseudomonas caspiana

Class: Cofactor biosynthesis. Proteins placed by automatic annotation (unreviewed entries).

Sub-pathway: iminoaspartate from L-aspartate (oxidase route)
Step 1 of 1: L-aspartate oxidase (EC 1.4.3.16). Genes: AUC60_03420 (A0A1Y3P990)
  L-aspartate + O2 = iminosuccinate + H2O2 [RHEA:25876]

Sub-pathway: nicotinate D-ribonucleotide from nicotinate
Step 1 of 1: nicotinate phosphoribosyltransferase (EC 6.3.4.21). Genes: pncB (AUC60_16650, A0A1Y3NZ00)
  5-phospho-alpha-D-ribose 1-diphosphate + nicotinate + ATP + H2O = nicotinate beta-D-ribonucleotide + ADP + phosphate + diphosphate [RHEA:36163]

Sub-pathway: deamido-NAD(+) from nicotinate D-ribonucleotide
Step 1 of 1: nicotinate-nucleotide adenylyltransferase (EC 2.7.7.18). Genes: nadD (AUC60_12750, A0A1Y3P1C2)
  nicotinate beta-D-ribonucleotide + ATP + H(+) = deamido-NAD(+) + diphosphate [RHEA:22860]

Sub-pathway: NAD(+) from deamido-NAD(+) (ammonia route)
Step 1 of 1: NAD(+) synthase (EC 6.3.1.5). Genes: nadE (AUC60_16655, A0A1Y3P2I6)
  deamido-NAD(+) + NH4(+) + ATP = AMP + diphosphate + NAD(+) + H(+) [RHEA:21188]

Sub-pathway: quinolinate from iminoaspartate
Step 1 of 1: quinolinate synthase (EC 2.5.1.72). Genes: nadA (AUC60_25865, A0A1Y3NWN1)
  iminosuccinate + dihydroxyacetone phosphate = quinolinate + phosphate + 2 H2O + H(+) [RHEA:25888]

Not placed at a step:
Other members. Genes: AUC60_04690 (A0A1Y3PD11)
